Urate degradation in Nyctiprogne leucopyga

Class: Purine metabolism. Proteins placed by automatic annotation (unreviewed entries).

Sub-pathway: (S)-allantoin from urate
Step 1 of 3: factor independent urate hydroxylase (EC 1.7.3.3). Genes: Uox (NYCLEU_R06283, A0A7L4CBA5)
  urate + O2 + H2O = 5-hydroxyisourate + H2O2 [RHEA:21368]
